Organism: Lonicera japonica
Source: MapMan bin assignment (PLAZA 5.0)

Cytosolic triose-phosphate isomerase (2):
Lj1A938T35, Lj2A1062T50

Cytosolic fructose-bisphosphate aldolase (3):
Lj3P1002T47, Lj8C181T4, Lj2P130T18

Cytosolic fructose-1,6-bisphosphatase (2):
Lj4C695T4, Lj7C372T1

Cytosolic phosphoglucose isomerase (2):
Lj4A41G56 Lj7C352G3

Cytosolic phosphoglucomutase (1):
Lj3A866T68

Cytosolic UDP-glucose pyrophosphorylase (2):
Lj2A512T37, Lj4A253T37

Synthase (4):
Lj6A522T48, Lj7C436G14, Lj8C723T4, Lj9C695G10

Phosphatase (2):
Lj9A663G44 Lj1A1059T46

MapMan bin: Carbohydrate metabolism > sucrose metabolism > biosynthesis
Identifier: 3.1.2
Parent bin: Carbohydrate metabolism > sucrose metabolism
Child terms with annotated genes: Carbohydrate metabolism > sucrose metabolism > biosynthesis > cytosolic triose-phosphate isomerase (2); Carbohydrate metabolism > sucrose metabolism > biosynthesis > cytosolic fructose-bisphosphate aldolase (3); Carbohydrate metabolism > sucrose metabolism > biosynthesis > cytosolic fructose-1,6-bisphosphatase (2); Carbohydrate metabolism > sucrose metabolism > biosynthesis > cytosolic phosphoglucose isomerase (2); Carbohydrate metabolism > sucrose metabolism > biosynthesis > cytosolic phosphoglucomutase (1); Carbohydrate metabolism > sucrose metabolism > biosynthesis > cytosolic UDP-glucose pyrophosphorylase (2); Carbohydrate metabolism > sucrose metabolism > biosynthesis > sucrose-phosphate synthase (4); Carbohydrate metabolism > sucrose metabolism > biosynthesis > sucrose-phosphate phosphatase (2)
